Metabolic network rhea_MOUSE of Mus musculus (Mouse): one group of reactions.

- glutamine synthetase: ADP + H(+) + L-glutamine + phosphate <=> ATP + NH4(+) + L-glutamate [generic compartment 1]. Genes: Glul
- glutamate--cysteine ligase: ADP + gamma-L-glutamyl-L-cysteine + H(+) + phosphate <=> ATP + L-cysteine + L-glutamate [generic compartment 1]. Genes: Gclc
- glutathione synthase: ADP + H(+) + glutathione + phosphate <=> gamma-L-glutamyl-L-cysteine + ATP + glycine [generic compartment 1]. Genes: Gss
- phosphopantothenate--cysteine ligase (ATP): diphosphate + AMP + H(+) + N-[(R)-4-phosphopantothenoyl]-L-cysteine <=> ATP + (R)-4'-phosphopantothenate + L-cysteine [generic compartment 1]. Genes: Ppcs
- carnosine synthase: L-histidine + ATP + 4-aminobutanoate <=> ADP + H(+) + L-homocarnosine + phosphate [generic compartment 1]. Genes: Carns1
- phosphoribosylformylglycinamidine cyclo-ligase: 5-amino-1-(5-phospho-beta-D-ribosyl)imidazole + ADP + H(+) + phosphate <=> 2-formamido-N(1)-(5-O-phospho-beta-D-ribosyl)acetamidine + ATP [generic compartment 1]. Genes: Gart
- beta-citrylglutamate synthase: citrate + ATP + L-glutamate <=> ADP + H(+) + beta-citrylglutamate + phosphate [generic compartment 1]. Genes: Rimklb
- N-acetylaspartylglutamate synthase: ADP + H(+) + N-acetyl-L-aspartyl-L-glutamate + phosphate <=> ATP + N-acetyl-L-aspartate + L-glutamate [generic compartment 1]. Genes: Rimkla or Rimklb
- N-acetylaspartylglutamylglutamate synthase: 2 ADP + N-acetyl-L-aspartyl-L-glutamyl-L-glutamate + 2 H(+) + 2 phosphate <=> 2 ATP + N-acetyl-L-aspartate + 2 L-glutamate [generic compartment 1]. Genes: Rimkla
- glutamate--cysteine ligase: ADP + gamma-L-glutamyl-(2S)-2-aminobutanoate + H(+) + phosphate <=> (2S)-2-aminobutanoate + ATP + L-glutamate [generic compartment 1]. Genes: Gclc
- glutathione synthase: ADP + H(+) + ophthalmate + phosphate <=> ATP + gamma-L-glutamyl-(2S)-2-aminobutanoate + glycine [generic compartment 1]. Genes: Gss
- 5-formyltetrahydrofolate cyclo-ligase: (6S)-5-formyl-5,6,7,8-tetrahydrofolate + ATP <=> ADP + (6R)-5,10-methenyltetrahydrofolate + phosphate [generic compartment 1]. Genes: Mthfs
- tetrahydrofolate synthase: (6S)-5,6,7,8-tetrahydrofolyl-(gamma-L-Glu)(n) + ATP + L-glutamate <=> (6S)-5,6,7,8-tetrahydrofolyl-(gamma-L-Glu)(n+1) + ADP + phosphate [generic compartment 1]. Genes: Fpgs
- biotin--[propionyl-CoA-carboxylase (ATP-hydrolyzing)] ligase: apo-[propionyl-CoA:carbon-dioxide ligase (ADP-forming)] + ATP + biotin <=> holo-[propionyl-CoA:carbon-dioxide ligase (ADP-forming)] + diphosphate + AMP [generic compartment 1]. Genes: Hlcs
- biotin--[biotin carboxyl-carrier protein] ligase: N(6)-biotinyl-L-lysyl-[protein] + diphosphate + AMP <=> L-lysyl-[protein] + ATP + biotin [generic compartment 1]. Genes: Hlcs
- phosphoribosylformylglycinamidine synthase: N(2)-formyl-N(1)-(5-phospho-beta-D-ribosyl)glycinamide + ATP + L-glutamine + H2O <=> ADP + 2-formamido-N(1)-(5-O-phospho-beta-D-ribosyl)acetamidine + H(+) + L-glutamate + phosphate [generic compartment 1]. Genes: Pfas
- glutaminyl-tRNA synthase (glutamine-hydrolyzing): L-glutamyl-tRNA(Gln) + ATP + L-glutamine + H2O <=> ADP + L-glutamate + L-Glutaminyl-tRNA(Gln) + phosphate [generic compartment 1]. Genes: Qrsl1 or Gatb or Gatc
- tubulin--tyrosine ligase: ADP + C-terminal L-alpha-aminoacyl-L-glutamyl-L-glutamyl-L-tyrosyl-[tubulin] + phosphate <=> C-terminal L-alpha-aminoacyl-L-glutamyl-L-glutamyl-[tubulin] + ATP + L-tyrosine [generic compartment 1]. Genes: Ttl
- diphthine--ammonia ligase: diphthine-[translation elongation factor 2] + ATP + NH4(+) <=> diphthamide-[translation elongation factor 2] + diphosphate + AMP [generic compartment 1]. Genes: Dph6
- biotin--[methylmalonyl-CoA-carboxytransferase] ligase: apo-[methylmalonyl-CoA:pyruvate carboxytransferase] + ATP + biotin <=> holo-[methylmalonyl-CoA:pyruvate carboxytransferase] + diphosphate + AMP [generic compartment 1]. Genes: Hlcs
- biotin--[methylcrotonoyl-CoA-carboxylase] ligase: apo-[3-methylcrotonoyl-CoA:carbon-dioxide ligase (ADP-forming)] + ATP + biotin <=> holo-[3-methylcrotonoyl-CoA:carbon-dioxide ligase (ADP-forming)] + diphosphate + AMP [generic compartment 1]. Genes: Hlcs
- carnosine synthase: L-histidine + ATP + beta-alanine <=> ADP + carnosine + H(+) + phosphate [generic compartment 1]. Genes: Carns1
- GMP synthase (glutamine-hydrolyzing): GMP + diphosphate + AMP + 2 H(+) + L-glutamate <=> XMP + ATP + L-glutamine + H2O [generic compartment 1]. Genes: Gmps
- nicotinate phosphoribosyltransferase: nicotinate beta-D-ribonucleotide + ADP + diphosphate + phosphate <=> 5-phospho-alpha-D-ribose 1-diphosphate + ATP + nicotinate + H2O [generic compartment 1]. Genes: Naprt
- phosphopantothenate--cysteine ligase (CTP): CMP + diphosphate + H(+) + N-[(R)-4-phosphopantothenoyl]-L-cysteine <=> CTP + (R)-4'-phosphopantothenate + L-cysteine [generic compartment 1]. Genes: Ppcs
- phosphoribosylamine--glycine ligase: N(1)-(5-phospho-beta-D-ribosyl)glycinamide + ADP + H(+) + phosphate <=> 5-phospho-beta-D-ribosylamine + ATP + glycine [generic compartment 1]. Genes: Gart
- CTP synthase (glutamine hydrolyzing): UTP + ATP + L-glutamine + H2O <=> CTP + ADP + 2 H(+) + L-glutamate + phosphate [generic compartment 1]. Genes: Ctps1 or Ctps2
- NAD(+) synthase (glutamine-hydrolyzing): deamido-NAD(+) + ATP + L-glutamine + H2O <=> diphosphate + NAD(+) + AMP + H(+) + L-glutamate [generic compartment 1]. Genes: Nadsyn1
- formate--tetrahydrofolate ligase: (6S)-5,6,7,8-tetrahydrofolate + ATP + formate <=> ADP + (6R)-10-formyltetrahydrofolate + phosphate [generic compartment 1]. Genes: Mthfd1 or Mthfd1l
- argininosuccinate synthase: diphosphate + AMP + Argininosuccinic acid <=> L-aspartate + ATP + L-citrulline [generic compartment 1]. Genes: Ass1
- asparagine synthase (glutamine-hydrolyzing): L-asparagine + diphosphate + AMP + H(+) + L-glutamate <=> L-aspartate + ATP + L-glutamine + H2O [generic compartment 1]. Genes: Asns
- phosphoribosylaminoimidazolesuccinocarboxamide synthase: (2S)-2-[5-amino-1-(5-phospho-beta-D-ribosyl)imidazole-4-carboxamido]succinate + ADP + 2 H(+) + phosphate <=> L-aspartate + ATP + 5-amino-1-(5-phospho-D-ribosyl)imidazole-4-carboxylate [generic compartment 1]. Genes: Paics
- adenylosuccinate synthase: IMP + GTP + L-aspartate + 2 H(+) <=> GDP + N6-(1,2-Dicarboxyethyl)-AMP + phosphate [generic compartment 1]. Genes: Adss1 or Adss2
- carbamoyl-phosphate synthase (glutamine-hydrolyzing): hydrogencarbonate + 2 ATP + L-glutamine + H2O <=> 2 ADP + carbamoyl phosphate + 2 H(+) + L-glutamate + phosphate [generic compartment 1]. Genes: Cad
- carbamoyl-phosphate synthase (ammonia): hydrogencarbonate + 2 ATP + NH4(+) <=> 2 ADP + carbamoyl phosphate + 2 H(+) + phosphate [generic compartment 1]. Genes: Cps1 or Cad

Group: Ligases: forming carbon-nitrogen bonds (EC 6.3)
